# Nitrogen metabolism - Olsenella uli
KEGG pathway ols00910
Organism: Olsenella uli (Prokaryotes > Bacteria > Actinomycetota > Olsenella)
Genes are placed on KEGG's reference pathway by orthology. The organism may not use every step.
Class: Metabolism > Energy metabolism

The biological process of the nitrogen cycle is a complex interplay among different microorganisms catalyzing different reactions, where nitrogen is found in various oxidation states ranging from +5 in nitrate to -3 in ammonia. The core nitrogen cycle involves four reduction pathways and two oxidation pathways. Nitrogen fixation is the process of reducing atmospheric molecular nitrogen to ammonia, a biologically useful reduced form incorporated into amino acids and other vital compounds. The ability of fixing atmospheric nitrogen by the nitrogenase enzyme complex is present in restricted prokaryotes (diazotrophs). The other reduction pathways are assimilatory nitrate reduction and dissimilatory nitrate reduction both for conversion to ammonia, and denitrification. Denitrification is a respiration in which nitrate or nitrite is reduced as a terminal electron acceptor under low oxygen or anoxic conditions, producing gaseous nitrogen compounds (N2, NO and N2O) to the atmosphere. The two oxidation pathways are nitrification and anaerobic ammonium oxidation (anammox). Nitrification is the oxidation of ammonia (NH3) with oxygen into nitrite followed by the oxidation of nitrite into nitrate. The first step is performed by ammonia-oxidizing microorganisms (e.g., Nitrosomonas and Nitrosococcus) and the second step by nitrite-oxidizing microorganisms (e.g., Nitrobacter). Anammox is a biochemical process of oxidizing ammonium (NH4+) into dinitrogen gas (N2) using nitrite as an electron acceptor. It occurs in the anammoxosome, a membrane bound compartment inside the cytoplasm, of anammox bacteria (e.g., Planctomycetes).

## Reactions
Carbamoyl phosphate => Carbamate. ATP + Carbamate <=> ADP + Carbamoyl phosphate (R01395, EC 2.7.2.2). Catalysed by carbamate kinase: Olsu_1748.
Ammonia => L-Glutamine. ATP + L-Glutamate + Ammonia <=> ADP + Orthophosphate + L-Glutamine (R00253, EC 6.3.1.2). Catalysed by glutamine synthetase: Olsu_1333, Olsu_1347.
L-Glutamate <=> Ammonia. L-Glutamate + NADP+ + H2O <=> 2-Oxoglutarate + Ammonia + NADPH + H+ (R00248, EC 1.4.1.13, 1.4.1.4). Catalysed by glutamate dehydrogenase (NADP+): Olsu_0780; glutamate synthase (NADPH) small chain: Olsu_1572.
L-Glutamine => L-Glutamate. 2 L-Glutamate + NADP+ <=> L-Glutamine + 2-Oxoglutarate + NADPH + H+ (R00114, EC 1.4.1.13). Catalysed by glutamate synthase (NADPH) small chain: Olsu_1572.
Hydroxylamine => Ammonia. Ammonia + NAD+ + H2O <=> Hydroxylamine + NADH + H+ (R00143, EC 1.7.99.1). Catalysed by hydroxylamine reductase: Olsu_1489.
